Glycine and Serine Metabolism in Pelobacter acetylenicus DSM 3246
Subsystem of EMBL GEMs Pelobacter acetylenicus DSM 3246, a genome-scale metabolic model of Pelobacter acetylenicus DSM 3246. It holds 5 reactions and 7 genes.
The model file names no subsystems; reactions are grouped by the subsystem or pathway that their identifiers have in BiGG, VMH, KEGG or MetaCyc, so a group may be only a fragment of its pathway.

1. Glycerate kinase, EC 2.7.1.31
   ATP + (R)-Glycerate → D-Glycerate 2-phosphate + ADP + H+  (cytosol)
   Genes: WP_072285483.1

2. Phosphoglycerate dehydrogenase, EC 1.1.1.95
   3-Phospho-D-glycerate + NAD+ → 3-Phosphohydroxypyruvate + H+ + NADH  (cytosol)
   Genes: WP_072286115.1 or WP_072286646.1

3. Phosphoserine transaminase, EC 2.6.1.52
   3-Phosphohydroxypyruvate + L-Glutamate → 2-Oxoglutarate + O-Phospho-L-serine  (cytosol)
   Genes: WP_072286849.1

4. Phosphoserine phosphatase (L-serine), EC 3.1.3.3
   H2O + O-Phospho-L-serine → Phosphate + L-Serine  (cytosol)
   Genes: WP_072286276.1 or WP_072287280.1

5. Glycine hydroxymethyltransferase, reversible, EC 2.1.2.1
   L-Serine + 5,6,7,8-Tetrahydrofolate ⇌ Glycine + H2O + 5,10-Methylenetetrahydrofolate  (cytosol)
   Genes: WP_072287480.1

Genes: WP_072287480.1, WP_072285483.1, WP_072286115.1, WP_072286646.1, WP_072286849.1, WP_072286276.1, WP_072287280.1